# Predicted complex SETD9-USO1
Organism: Homo sapiens
Complex Portal accession: CPX-20219

Components:
- USO1 (General vesicular transport factor p115, UniProt O60763)
- SETD9 (SET domain-containing protein 9, UniProt Q8NE22)

hu.MAP: huMAP3_03861.1
Evidence: machine learning method evidence used in automatic assertion (ECO:0008004)